A KEGG organism pathway
Organism: Cololabis saira (Pacific saury) (Eukaryotes > Animals > Fishes > other Teleostei)
The steps and any description are KEGG's general ones. This genome's genes are matched to them by orthology.

Reaction sequence 1:
1) L-Tyrosine => 3-(4-Hydroxyphenyl)pyruvate. L-Tyrosine + 2-Oxoglutarate <=> 3-(4-Hydroxyphenyl)pyruvate + L-Glutamate (R00734, EC 2.6.1.1, 2.6.1.5). Catalysed by tyrosine aminotransferase: tat (133443932); aspartate aminotransferase, cytoplasmic: got1 (133463893), 133448833; aspartate aminotransferase, mitochondrial: got2b (133462668). Alternatively: L-Tyrosine + H2O + Oxygen <=> 3-(4-Hydroxyphenyl)pyruvate + Ammonia + Hydrogen peroxide (R00729, EC 1.4.3.2). Catalysed by L-amino-acid oxidase: 133420292, 133420404, 133420938, 133420939, il4i1 (133442223).
2) 3-(4-Hydroxyphenyl)pyruvate => Homogentisate. 3-(4-Hydroxyphenyl)pyruvate + Oxygen <=> Homogentisate + CO2 (R02521, EC 1.13.11.27). Catalysed by 4-hydroxyphenylpyruvate dioxygenase: hpda (133459829), hpdb (133450998).
3) Homogentisate => 4-Maleylacetoacetate. Homogentisate + Oxygen <=> 4-Maleylacetoacetate (R02519, EC 1.13.11.5). Catalysed by homogentisate 1,2-dioxygenase: hgd (133423011).
4) 4-Maleylacetoacetate <=> 4-Fumarylacetoacetate (R03181, EC 5.2.1.2). Catalysed by maleylacetoacetate isomerase: gstz1 (133462095).
5) 4-Fumarylacetoacetate => Acetoacetate + Fumarate. Acetoacetate + Fumarate <=> 4-Fumarylacetoacetate + H2O (R01364, EC 3.7.1.2). Catalysed by fumarylacetoacetase: fah (133419202).

Reaction sequence 2:
1) L-Tyrosine => 3,4-Dihydroxy-L-phenylalanine. L-Tyrosine + Oxygen <=> 3,4-Dihydroxy-L-phenylalanine + H2O (R00731, EC 1.14.18.1). Catalysed by tyrosinase: 133459415, tyr (133441684). Alternatively: Tetrahydrobiopterin + L-Tyrosine + Oxygen <=> 3,4-Dihydroxy-L-phenylalanine + Dihydrobiopterin + H2O (R01815, EC 1.14.16.2). Catalysed by tyrosine 3-monooxygenase: th2 (133423792), th (133444693).
2) 3,4-Dihydroxy-L-phenylalanine => Dopamine. 3,4-Dihydroxy-L-phenylalanine <=> Dopamine + CO2 (R02080, EC 4.1.1.28). Catalysed by aromatic-L-amino-acid/L-tryptophan decarboxylase: ddc (133426597).
3) Dopamine => L-Noradrenaline. Dopamine + 2 Ascorbate + Oxygen <=> L-Noradrenaline + 2 Monodehydroascorbate + H2O (R02535, EC 1.14.17.1). Catalysed by dopamine beta-monooxygenase: dbh (133455328).
4) L-Noradrenaline => L-Adrenaline. S-Adenosyl-L-methionine + L-Noradrenaline <=> S-Adenosyl-L-homocysteine + L-Adrenaline (R02533, EC 2.1.1.28). Catalysed by phenylethanolamine N-methyltransferase: 133419292.

Reaction sequence 3:
1) L-Tyrosine => 3-Iodo-L-tyrosine. Hydroiodic acid + 3-Iodo-L-tyrosine <=> Iodine + L-Tyrosine (R03539, EC 1.11.1.8). Catalysed by thyroid peroxidase: 133462180, epx (133444161).
2) 3-Iodo-L-tyrosine => 3,5-Diiodo-L-tyrosine. Hydroiodic acid + 3,5-Diiodo-L-tyrosine <=> 3-Iodo-L-tyrosine + Iodine (R03973, EC 1.11.1.8). Catalysed by thyroid peroxidase: 133462180, epx.
3) 3,5-Diiodo-L-tyrosine => Triiodothyronine. 3-Iodo-L-tyrosine + 3,5-Diiodo-L-tyrosine + Hydrogen peroxide <=> Triiodothyronine + Dehydroalanine + 2 H2O (R03953, EC 1.11.1.8). Catalysed by thyroid peroxidase: 133462180, epx.
4) From the product of step 2: 3,5-Diiodo-L-tyrosine => Thyroxine. 2 3,5-Diiodo-L-tyrosine + Hydrogen peroxide <=> Thyroxine + Dehydroalanine + 2 H2O (R03208, EC 1.11.1.8). Catalysed by thyroid peroxidase: 133462180, epx.

Further reactions:
  3,4-Dihydroxyphenylacetaldehyde => 3,4-Dihydroxyphenylacetate. 3,4-Dihydroxyphenylacetaldehyde + NAD+ + H2O <=> 3,4-Dihydroxyphenylacetate + NADH + H+ (R03300, EC 1.2.1.5). Catalysed by aldehyde dehydrogenase (NAD(P)+): aldh3b4 (133450468), aldh3b1 (133422788).
  3,4-Dihydroxyphenylacetate => Homovanillate. S-Adenosyl-L-methionine + 3,4-Dihydroxyphenylacetate <=> S-Adenosyl-L-homocysteine + Homovanillate (R03304, EC 2.1.1.6). Catalysed by catechol O-methyltransferase: tomt (133441673), comtb (133449578).
  3,4-Dihydroxyphenylacetaldehyde => 3,4-Dihydroxyphenylacetate. 3,4-Dihydroxyphenylacetaldehyde + NADP+ + H2O <=> 3,4-Dihydroxyphenylacetate + NADPH + H+ (R03302, EC 1.2.1.5). Catalysed by aldehyde dehydrogenase (NAD(P)+): aldh3b4, aldh3b1.
  L-Dopachrome <=> 5,6-Dihydroxyindole-2-carboxylate (R03673, EC 5.3.3.12). Catalysed by dopachrome tautomerase: dct (133445903).
  5,6-Dihydroxyindole-2-carboxylate => 5,6-Indolequinone-2-carboxylic acid. 2 5,6-Dihydroxyindole-2-carboxylate + Oxygen <=> 2 5,6-Indolequinone-2-carboxylic acid + 2 H2O (R08965, EC 1.14.18.-). Catalysed by tyrosinase-related protein 1: 133425127, 133420666.
  5,6-Dihydroxyindole => Indole-5,6-quinone. 2 5,6-Dihydroxyindole + Oxygen <=> 2 Indole-5,6-quinone + 2 H2O (R04884, EC 1.14.18.1). Catalysed by tyrosinase: 133459415, tyr.
  L-Tyrosine => Tyramine. L-Tyrosine <=> Tyramine + CO2 (R00736, EC 4.1.1.28). Catalysed by aromatic-L-amino-acid/L-tryptophan decarboxylase: ddc.
  Tyramine => 4-Hydroxyphenylacetaldehyde. Tyramine + H2O + Oxygen <=> 4-Hydroxyphenylacetaldehyde + Ammonia + Hydrogen peroxide (R02382, EC 1.4.3.21, 1.4.3.4). Catalysed by monoamine oxidase: maoa (133445805), si:ch211-127i16.2 (133455407); primary-amine oxidase: aoc2 (133422359).
  4-Hydroxyphenylacetaldehyde <=> 4-Hydroxyphenylacetate. 4-Hydroxyphenylacetaldehyde + NAD+ + H2O <=> 4-Hydroxyphenylacetate + NADH + H+ (R02695, EC 1.2.1.5). Catalysed by aldehyde dehydrogenase (NAD(P)+): aldh3b4, aldh3b1.
  3-Fumarylpyruvate => Pyruvate + Fumarate. 3-Fumarylpyruvate + H2O <=> Fumarate + Pyruvate (R01085, EC 3.7.1.5). Catalysed by acylpyruvate hydrolase: fahd1 (133421479).
  Gentisate aldehyde => 2,5-Dihydroxybenzoate. 2,5-Dihydroxybenzoate + Hydrogen peroxide <=> Gentisate aldehyde + Oxygen + H2O (R02657, EC 1.2.3.1). Catalysed by aldehyde oxidase: aox6 (133425360).
  4-Hydroxyphenylacetaldehyde <=> 4-Hydroxyphenylacetate. 4-Hydroxyphenylacetaldehyde + NADP+ + H2O <=> 4-Hydroxyphenylacetate + NADPH + H+ (R02697, EC 1.2.1.5). Catalysed by aldehyde dehydrogenase (NAD(P)+): aldh3b4, aldh3b1.
  L-Tyrosine => Dopaquinone. 3,4-Dihydroxy-L-phenylalanine + L-Tyrosine + Oxygen <=> Dopaquinone + 3,4-Dihydroxy-L-phenylalanine + H2O (R02078, EC 1.14.18.1). Catalysed by tyrosinase: 133459415, tyr.
  3-(4-Hydroxyphenyl)pyruvate <=> 2-Hydroxy-3-(4-hydroxyphenyl)propenoate (R03342, EC 5.3.2.1). Catalysed by phenylpyruvate tautomerase: mif (133447579).
  Dopamine => 3,4-Dihydroxyphenylacetaldehyde. Dopamine + H2O + Oxygen <=> 3,4-Dihydroxyphenylacetaldehyde + Ammonia + Hydrogen peroxide (R04300, EC 1.4.3.21, 1.4.3.4). Catalysed by monoamine oxidase: maoa, si:ch211-127i16.2; primary-amine oxidase: aoc2.
  Dopamine => 3-Methoxytyramine. S-Adenosyl-L-methionine + Dopamine <=> S-Adenosyl-L-homocysteine + 3-Methoxytyramine (R04301, EC 2.1.1.6). Catalysed by catechol O-methyltransferase: tomt, comtb.
  3-Methoxytyramine => 3-Methoxy-4-hydroxyphenylacetaldehyde. 3-Methoxytyramine + H2O + Oxygen <=> 3-Methoxy-4-hydroxyphenylacetaldehyde + Hydrogen peroxide + Ammonia (R04890, EC 1.4.3.4). Catalysed by monoamine oxidase: maoa, si:ch211-127i16.2.
  3-Methoxy-4-hydroxyphenylacetaldehyde => Homovanillate. 3-Methoxy-4-hydroxyphenylacetaldehyde + NAD+ + H2O <=> Homovanillate + NADH + H+ (R04888, EC 1.2.1.5). Catalysed by aldehyde dehydrogenase (NAD(P)+): aldh3b4, aldh3b1.
  3-Methoxy-4-hydroxyphenylacetaldehyde => Homovanillate. 3-Methoxy-4-hydroxyphenylacetaldehyde + NADP+ + H2O <=> Homovanillate + NADPH + H+ (R04889, EC 1.2.1.5). Catalysed by aldehyde dehydrogenase (NAD(P)+): aldh3b4, aldh3b1.
  L-Noradrenaline => 3,4-Dihydroxymandelaldehyde. L-Noradrenaline + H2O + Oxygen <=> 3,4-Dihydroxymandelaldehyde + Ammonia + Hydrogen peroxide (R02532, EC 1.4.3.4). Catalysed by monoamine oxidase: maoa, si:ch211-127i16.2.
  3,4-Dihydroxymandelaldehyde <=> 3,4-Dihydroxymandelate. 3,4-Dihydroxymandelaldehyde + NAD+ + H2O <=> 3,4-Dihydroxymandelate + NADH + H+ (R04882, EC 1.2.1.5). Catalysed by aldehyde dehydrogenase (NAD(P)+): aldh3b4, aldh3b1.
  3,4-Dihydroxymandelate <=> 3-Methoxy-4-hydroxymandelate. S-Adenosyl-L-methionine + 3,4-Dihydroxymandelate <=> S-Adenosyl-L-homocysteine + 3-Methoxy-4-hydroxymandelate (R04887, EC 2.1.1.6). Catalysed by catechol O-methyltransferase: tomt, comtb.
  3,4-Dihydroxymandelaldehyde <=> 3,4-Dihydroxymandelate. 3,4-Dihydroxymandelaldehyde + NADP+ + H2O <=> 3,4-Dihydroxymandelate + NADPH + H+ (R04883, EC 1.2.1.5). Catalysed by aldehyde dehydrogenase (NAD(P)+): aldh3b4, aldh3b1.
  L-Noradrenaline => L-Normetanephrine. S-Adenosyl-L-methionine + L-Noradrenaline <=> S-Adenosyl-L-homocysteine + L-Normetanephrine (R02534, EC 2.1.1.6). Catalysed by catechol O-methyltransferase: tomt, comtb.
  L-Normetanephrine => 3-Methoxy-4-hydroxyphenylglycolaldehyde. L-Normetanephrine + H2O + Oxygen <=> 3-Methoxy-4-hydroxyphenylglycolaldehyde + Ammonia + Hydrogen peroxide (R04893, EC 1.4.3.4). Catalysed by monoamine oxidase: maoa, si:ch211-127i16.2.
  3-Methoxy-4-hydroxyphenylglycolaldehyde => 3-Methoxy-4-hydroxymandelate. 3-Methoxy-4-hydroxyphenylglycolaldehyde + NAD+ + H2O <=> 3-Methoxy-4-hydroxymandelate + NADH + H+ (R04891, EC 1.2.1.5). Catalysed by aldehyde dehydrogenase (NAD(P)+): aldh3b4, aldh3b1.
  3-Methoxy-4-hydroxyphenylglycolaldehyde => 3-Methoxy-4-hydroxymandelate. 3-Methoxy-4-hydroxyphenylglycolaldehyde + NADP+ + H2O <=> 3-Methoxy-4-hydroxymandelate + NADPH + H+ (R04892, EC 1.2.1.5). Catalysed by aldehyde dehydrogenase (NAD(P)+): aldh3b4, aldh3b1.
  L-Adrenaline => 3,4-Dihydroxymandelaldehyde. L-Adrenaline + H2O + Oxygen <=> 3,4-Dihydroxymandelaldehyde + Methylamine + Hydrogen peroxide (R02919, EC 1.4.3.4). Catalysed by monoamine oxidase: maoa, si:ch211-127i16.2.
  L-Adrenaline => L-Metanephrine. S-Adenosyl-L-methionine + L-Adrenaline <=> S-Adenosyl-L-homocysteine + L-Metanephrine (R02920, EC 2.1.1.6). Catalysed by catechol O-methyltransferase: tomt, comtb.
  L-Metanephrine => 3-Methoxy-4-hydroxyphenylglycolaldehyde. L-Metanephrine + H2O + Oxygen <=> 3-Methoxy-4-hydroxyphenylglycolaldehyde + Hydrogen peroxide + Methylamine (R04894, EC 1.4.3.4). Catalysed by monoamine oxidase: maoa, si:ch211-127i16.2.
  3,4-Dihydroxyphenylethyleneglycol <=> 3,4-Dihydroxymandelaldehyde. 3,4-Dihydroxyphenylethyleneglycol + NAD+ <=> 3,4-Dihydroxymandelaldehyde + NADH + H+ (R04880, EC 1.1.1.1). Catalysed by S-(hydroxymethyl)glutathione dehydrogenase / alcohol dehydrogenase: 133446792, 133446899, 133456669, 133462509, 133462592.
  3,4-Dihydroxyphenylethyleneglycol => 3-Methoxy-4-hydroxyphenylethyleneglycol. S-Adenosyl-L-methionine + 3,4-Dihydroxyphenylethyleneglycol <=> S-Adenosyl-L-homocysteine + 3-Methoxy-4-hydroxyphenylethyleneglycol (R04881, EC 2.1.1.6). Catalysed by catechol O-methyltransferase: tomt, comtb.

Compounds on the reference map, across all species:
Pyruvate; Succinate; L-Tyrosine; Fumarate; Phenol; Acetoacetate; Succinate semialdehyde; 3,4-Dihydroxy-L-phenylalanine; Tyramine; Hydroquinone; Homogentisate; L-Noradrenaline; 2,5-Dihydroxybenzoate; 4-Hydroxyphenylacetate; L-Adrenaline; 4-Coumarate; Dopaquinone; 4-Maleylacetoacetate; 3,5-Diiodo-L-tyrosine; 4-Fumarylacetoacetate; 3,4-Dihydroxyphenylacetate; 3-(4-Hydroxyphenyl)pyruvate; Maleic acid; L-Dopachrome; Thyroxine; Rosmarinate; Maleylpyruvate; N-Methyltyramine; Triiodothyronine; 3-Fumarylpyruvate; 3-Iodo-L-tyrosine; 2-Oxohept-3-enedioate; 4-Chlorophenylacetate; Dopamine; 4-Hydroxyphenylacetaldehyde; (R)-3-(4-Hydroxyphenyl)lactate; 3,4-Dihydroxyphenylacetaldehyde; 3-(3,4-Dihydroxyphenyl)pyruvate; 5-Carboxy-2-oxohept-3-enedioate; 5,6-Dihydroxyindole-2-carboxylate; 5-Carboxymethyl-2-hydroxymuconate; 3-Amino-3-(4-hydroxyphenyl)propanoate; 2-Hydroxy-5-carboxymethylmuconate semialdehyde; 4-(L-Alanin-3-yl)-2-hydroxy-cis,cis-muconate 6-semialdehyde; 5-(L-Alanin-3-yl)-2-hydroxy-cis,cis-muconate 6-semialdehyde; 4-Hydroxyphenylacetyl-CoA; 2-Hydroxy-3-(4-hydroxyphenyl)propenoate; 3,4-Dihydroxyphenylethyleneglycol; 3,4-Dihydroxymandelaldehyde; 5,6-Dihydroxyindole; Indole-5,6-quinone; 3,4-Dihydroxymandelate; 3-Methoxy-4-hydroxyphenylacetaldehyde; Homovanillate; 3-Methoxy-4-hydroxyphenylglycolaldehyde; 3-Methoxy-4-hydroxymandelate; Gentisate aldehyde; 3-Methoxytyramine; L-Metanephrine; L-Normetanephrine; 3-Hydroxyphenylacetate; 3-Methoxy-4-hydroxyphenylethyleneglycol; 4-Hydroxyphenylacetylglutamic acid; p-Hydroxyphenylacetylglycine; 2-Hydroxyhepta-2,4-dienedioate; 2-Carboxy-2,3-dihydro-5,6-dihydroxyindole; 4-Hydroxyphenylethanol; Salidroside; Stizolobate; Stizolobinate; Hordenine; 2,4-Dihydroxyhept-2-enedioate; 3,4-Dihydroxyphenylpropanoate; Cysteinyldopa; Phaeomelanin; Eumelanin; 5,6-Indolequinone-2-carboxylic acid; (R)-3-(3,4-Dihydroxyphenyl)lactate

Name of this pathway: Tyrosine metabolism - Cololabis saira (Pacific saury)
KEGG pathway csai00350
Class: Metabolism > Amino acid metabolism

Modules complete in this genome:
  Thyroid hormone biosynthesis, tyrosine => triiodothyronine/thyroxine (M00043)
  Catecholamine biosynthesis, tyrosine => dopamine => noradrenaline => adrenaline (M00042)
  Tyrosine degradation, tyrosine => homogentisate (M00044)

Related pathways:
  Citrate cycle (TCA cycle); Phenylalanine metabolism; Phenylalanine, tyrosine and tryptophan biosynthesis; Pyruvate metabolism; Butanoate metabolism
